Purine metabolism - Nicotiana sylvestris (wood tobacco)
KEGG pathway nsy00230
Organism: Nicotiana sylvestris (wood tobacco) (Eukaryotes > Plants > Eudicots > Nightshade family)
Genes are placed on KEGG's reference pathway by orthology. The organism may not use every step.
Class: Metabolism > Nucleotide metabolism

## De novo purine biosynthesis, PRPP + glutamine => IMP (module M00048, complete in this genome)
1. 5-Phospho-alpha-D-ribose 1-diphosphate + L-Glutamine => 5-Phosphoribosylamine. 5-Phosphoribosylamine + Diphosphate + L-Glutamate <=> L-Glutamine + 5-Phospho-alpha-D-ribose 1-diphosphate + H2O (R01072, EC 2.4.2.14). Catalysed by amidophosphoribosyltransferase: 104213697, 104219351.
2. 5-Phosphoribosylamine => 5'-Phosphoribosylglycinamide. ATP + 5-Phosphoribosylamine + Glycine <=> ADP + Orthophosphate + 5'-Phosphoribosylglycinamide (R04144, EC 6.3.4.13). Catalysed by phosphoribosylamine---glycine ligase: 104237095, 104248466.
3. 5'-Phosphoribosylglycinamide => 5'-Phosphoribosyl-N-formylglycinamide. 10-Formyltetrahydrofolate + 5'-Phosphoribosylglycinamide <=> Tetrahydrofolate + 5'-Phosphoribosyl-N-formylglycinamide (R04325, EC 2.1.2.2). Catalysed by phosphoribosylglycinamide formyltransferase: 104222607.
4. 5'-Phosphoribosyl-N-formylglycinamide => 2-(Formamido)-N1-(5'-phosphoribosyl)acetamidine. ATP + 5'-Phosphoribosyl-N-formylglycinamide + L-Glutamine + H2O <=> ADP + Orthophosphate + 2-(Formamido)-N1-(5'-phosphoribosyl)acetamidine + L-Glutamate (R04463, EC 6.3.5.3). Catalysed by phosphoribosylformylglycinamidine synthase: 104236313.
5. 2-(Formamido)-N1-(5'-phosphoribosyl)acetamidine => Aminoimidazole ribotide. ATP + 2-(Formamido)-N1-(5'-phosphoribosyl)acetamidine <=> ADP + Orthophosphate + Aminoimidazole ribotide (R04208, EC 6.3.3.1). Catalysed by phosphoribosylformylglycinamidine cyclo-ligase: 104232976.
6. Aminoimidazole ribotide => 5-Carboxyamino-1-(5-phospho-D-ribosyl)imidazole. Reaction R07404. No gene is listed for this step.
7. 5-Carboxyamino-1-(5-phospho-D-ribosyl)imidazole <=> 1-(5-Phospho-D-ribosyl)-5-amino-4-imidazolecarboxylate. Reaction R07405. No gene is listed for this step.
- Alternative to steps 6-7: Aminoimidazole ribotide <=> 1-(5-Phospho-D-ribosyl)-5-amino-4-imidazolecarboxylate. 1-(5-Phospho-D-ribosyl)-5-amino-4-imidazolecarboxylate <=> Aminoimidazole ribotide + CO2 (R04209, EC 4.1.1.21). Catalysed by phosphoribosylaminoimidazole carboxylase: 104210402.
8. 1-(5-Phospho-D-ribosyl)-5-amino-4-imidazolecarboxylate <=> 1-(5'-Phosphoribosyl)-5-amino-4-(N-succinocarboxamide)-imidazole. ATP + 1-(5-Phospho-D-ribosyl)-5-amino-4-imidazolecarboxylate + L-Aspartate <=> ADP + Orthophosphate + 1-(5'-Phosphoribosyl)-5-amino-4-(N-succinocarboxamide)-imidazole (R04591, EC 6.3.2.6). Catalysed by phosphoribosylaminoimidazole-succinocarboxamide synthase: 104227966.
9. 1-(5'-Phosphoribosyl)-5-amino-4-(N-succinocarboxamide)-imidazole <=> 1-(5'-Phosphoribosyl)-5-amino-4-imidazolecarboxamide. 1-(5'-Phosphoribosyl)-5-amino-4-(N-succinocarboxamide)-imidazole <=> Fumarate + 1-(5'-Phosphoribosyl)-5-amino-4-imidazolecarboxamide (R04559, EC 4.3.2.2). Catalysed by adenylosuccinate lyase: 104224591, 104235405.
10. 1-(5'-Phosphoribosyl)-5-amino-4-imidazolecarboxamide => 1-(5'-Phosphoribosyl)-5-formamido-4-imidazolecarboxamide. 10-Formyltetrahydrofolate + 1-(5'-Phosphoribosyl)-5-amino-4-imidazolecarboxamide <=> Tetrahydrofolate + 1-(5'-Phosphoribosyl)-5-formamido-4-imidazolecarboxamide (R04560, EC 2.1.2.3). Catalysed by phosphoribosylaminoimidazolecarboxamide formyltransferase / IMP cyclohydrolase: 104222808.
11. 1-(5'-Phosphoribosyl)-5-formamido-4-imidazolecarboxamide <=> IMP. IMP + H2O <=> 1-(5'-Phosphoribosyl)-5-formamido-4-imidazolecarboxamide (R01127, EC 3.5.4.10). Catalysed by phosphoribosylaminoimidazolecarboxamide formyltransferase / IMP cyclohydrolase: 104222808.

## Guanine ribonucleotide biosynthesis, IMP => GDP,GTP (module M00050, complete in this genome)
1. IMP => Xanthosine 5'-phosphate. IMP + NAD+ + H2O <=> Xanthosine 5'-phosphate + NADH + H+ (R01130, EC 1.1.1.205). Catalysed by IMP dehydrogenase: 104240449.
2. Xanthosine 5'-phosphate => GMP. ATP + Xanthosine 5'-phosphate + Ammonia <=> AMP + Diphosphate + GMP (R01230, EC 6.3.5.2). Catalysed by GMP synthase (glutamine-hydrolysing): 104216278. Alternatively: ATP + Xanthosine 5'-phosphate + L-Glutamine + H2O <=> AMP + Diphosphate + GMP + L-Glutamate (R01231, EC 6.3.5.2). Catalysed by GMP synthase (glutamine-hydrolysing): 104216278.
3. GMP <=> GDP. ATP + GMP <=> ADP + GDP (R00332, EC 2.7.4.8). Catalysed by guanylate kinase: 104214115, 104216467.
4. GDP <=> GTP. ATP + GDP <=> ADP + GTP (R00330, EC 2.7.4.6). Catalysed by nucleoside-diphosphate kinase: 104210156, 104211008, 104219394, 104225140, 104227481, 104229262, 104236536.

## Adenine ribonucleotide biosynthesis, IMP => ADP,ATP (module M00049, complete in this genome)
1. IMP => N6-(1,2-Dicarboxyethyl)-AMP. GTP + IMP + L-Aspartate <=> GDP + Orthophosphate + N6-(1,2-Dicarboxyethyl)-AMP (R01135, EC 6.3.4.4). Catalysed by adenylosuccinate synthase: 104233451, 104249937.
2. N6-(1,2-Dicarboxyethyl)-AMP => AMP. N6-(1,2-Dicarboxyethyl)-AMP <=> Fumarate + AMP (R01083, EC 4.3.2.2). Catalysed by adenylosuccinate lyase: 104224591, 104235405.
3. AMP <=> ADP. ATP + AMP <=> 2 ADP (R00127, EC 2.7.4.3). Catalysed by adenylate kinase: 104211400, 104223285, 104224313, 104225594, 104231798, 104239348, 104239971, 104240827; adenylate kinase: 104231887, 138868163.
4. ADP <=> ATP. ATP + NDP <=> ADP + Nucleoside triphosphate (R00331, EC 2.7.4.6). Catalysed by nucleoside-diphosphate kinase: 104210156, 104211008, 104219394, 104225140, 104227481, 104229262, 104236536.

## Deoxyribonucleotide biosynthesis, ADP/GDP/CDP/UDP => dATP/dGTP/dCTP/dUTP (module M00053, complete in this genome)
1. ADP => dADP. dADP + Thioredoxin disulfide + H2O <=> Thioredoxin + ADP (R02017, EC 1.17.4.1). Catalysed by ribonucleoside-diphosphate reductase subunit M1: 104245038, 104246768; ribonucleoside-diphosphate reductase subunit M2: 104237583.
2. dADP <=> dATP. ATP + dADP <=> ADP + dATP (R01137, EC 2.7.4.6). Catalysed by nucleoside-diphosphate kinase: 104210156, 104211008, 104219394, 104225140, 104227481, 104229262, 104236536.
3. New starting compound: GDP => dGDP. dGDP + Thioredoxin disulfide + H2O <=> GDP + Thioredoxin (R02019, EC 1.17.4.1). Catalysed by ribonucleoside-diphosphate reductase subunit M1: 104245038, 104246768; ribonucleoside-diphosphate reductase subunit M2: 104237583.
4. dGDP <=> dGTP. ATP + dGDP <=> ADP + dGTP (R01857, EC 2.7.4.6). Catalysed by nucleoside-diphosphate kinase: 104210156, 104211008, 104219394, 104225140, 104227481, 104229262, 104236536.
5. New starting compound: CDP => dCDP. dCDP + Thioredoxin disulfide + H2O <=> Thioredoxin + CDP (R02024, EC 1.17.4.1). Catalysed by ribonucleoside-diphosphate reductase subunit M1: 104245038, 104246768; ribonucleoside-diphosphate reductase subunit M2: 104237583.
6. dCDP => dCTP. ATP + dCDP <=> ADP + dCTP (R02326, EC 2.7.4.6). Catalysed by nucleoside-diphosphate kinase: 104210156, 104211008, 104219394, 104225140, 104227481, 104229262, 104236536.
7. New starting compound: UDP => dUDP. dUDP + Thioredoxin disulfide + H2O <=> Thioredoxin + UDP (R02018, EC 1.17.4.1). Catalysed by ribonucleoside-diphosphate reductase subunit M1: 104245038, 104246768; ribonucleoside-diphosphate reductase subunit M2: 104237583.
8. dUDP => dUTP. ATP + dUDP <=> ADP + dUTP (R02331, EC 2.7.4.6). Catalysed by nucleoside-diphosphate kinase: 104210156, 104211008, 104219394, 104225140, 104227481, 104229262, 104236536.

## Adenine ribonucleotide degradation, AMP => Urate (module M00958, partly present)
1. AMP => IMP. AMP + H2O <=> IMP + Ammonia (R00181, EC 3.5.4.6). Catalysed by AMP deaminase: 104210522, 104222754.
2. IMP => Inosine. IMP + H2O <=> Inosine + Orthophosphate (R01126, EC 3.1.3.5). Catalysed by 5'/3'-nucleotidase: 104231414, 104237876, 104242507, 104244504.
3. From the substrate of step 1: AMP => Adenosine. AMP + H2O <=> Adenosine + Orthophosphate (R00183, EC 3.1.3.5). Catalysed by 5'/3'-nucleotidase: 104231414, 104237876, 104242507, 104244504.
4. Adenosine => Inosine. Reaction R01560. No gene is listed for this step.
5. Inosine <=> Hypoxanthine. Reaction R01863. No gene is listed for this step.
6. Hypoxanthine => Xanthine. Hypoxanthine + NAD+ + H2O <=> Xanthine + NADH + H+ (R01768, EC 1.17.1.4). Catalysed by xanthine dehydrogenase/oxidase: 104224061. Alternatively: Hypoxanthine + Oxygen + H2O <=> Xanthine + Hydrogen peroxide (R01769, EC 1.17.3.2). Catalysed by xanthine dehydrogenase/oxidase: 104224061.
7. Xanthine => Urate. Xanthine + NAD+ + H2O <=> Urate + NADH + H+ (R02103, EC 1.17.1.4). Catalysed by xanthine dehydrogenase/oxidase: 104224061. Alternatively: Xanthine + H2O + Oxygen <=> Urate + Hydrogen peroxide (R02107, EC 1.17.3.2). Catalysed by xanthine dehydrogenase/oxidase: 104224061.

## Purine degradation, xanthine => urea (module M00546, partly present)
1. Xanthine => Urate. Reaction R02103 (104224061), as in step 7 of module M00958. Alternatively: Reaction R02107 (104224061), as in step 7 of module M00958.
2. Urate => 5-Hydroxyisourate. Urate + Oxygen + H2O <=> 5-Hydroxyisourate + Hydrogen peroxide (R02106, EC 1.7.3.3). Catalysed by urate oxidase: 104211356.
3. 5-Hydroxyisourate => 5-Hydroxy-2-oxo-4-ureido-2,5-dihydro-1H-imidazole-5-carboxylate. 5-Hydroxyisourate + H2O <=> 5-Hydroxy-2-oxo-4-ureido-2,5-dihydro-1H-imidazole-5-carboxylate (R06601, EC 3.5.2.17). Catalysed by 5-hydroxyisourate hydrolase / 2-oxo-4-hydroxy-4-carboxy-5-ureidoimidazoline decarboxylase: 104241157.
4. 5-Hydroxy-2-oxo-4-ureido-2,5-dihydro-1H-imidazole-5-carboxylate => (S)-Allantoin. 5-Hydroxy-2-oxo-4-ureido-2,5-dihydro-1H-imidazole-5-carboxylate <=> (S)-Allantoin + CO2 (R06604, EC 4.1.1.97). Catalysed by 5-hydroxyisourate hydrolase / 2-oxo-4-hydroxy-4-carboxy-5-ureidoimidazoline decarboxylase: 104241157.
5. (S)-Allantoin <=> Allantoate. (S)-Allantoin + H2O <=> Allantoate (R02425, EC 3.5.2.5). Catalysed by allantoinase: 104214902.
6. Allantoate <=> Urea. Reaction R02422. No gene is listed for this step.

## Further reactions
- GMP => Guanosine. GMP + H2O <=> Guanosine + Orthophosphate (R01227, EC 3.1.3.5). Catalysed by 5'/3'-nucleotidase: 104231414, 104237876, 104242507, 104244504.
- D-Ribose 5-phosphate => 5-Phospho-alpha-D-ribose 1-diphosphate. ATP + D-Ribose 5-phosphate <=> AMP + 5-Phospho-alpha-D-ribose 1-diphosphate (R01049, EC 2.7.6.1). Catalysed by ribose-phosphate pyrophosphokinase: 104222219, 104230802, 104233852.
- 1-(5'-Phosphoribosyl)-5-amino-4-imidazolecarboxamide <=> 5-Amino-4-imidazolecarboxyamide. 1-(5'-Phosphoribosyl)-5-amino-4-imidazolecarboxamide + Diphosphate <=> 5-Amino-4-imidazolecarboxyamide + 5-Phospho-alpha-D-ribose 1-diphosphate (R04378, EC 2.4.2.7). Catalysed by adenine phosphoribosyltransferase: 104235194, 104236039, 104247970.
- Hypoxanthine => IMP. IMP + Diphosphate <=> Hypoxanthine + 5-Phospho-alpha-D-ribose 1-diphosphate (R01132, EC 2.4.2.8). Catalysed by hypoxanthine phosphoribosyltransferase: 104216583.
- dAMP <=> dADP. ATP + dAMP <=> ADP + dADP (R01547, EC 2.7.4.3). Catalysed by adenylate kinase: 104211400, 104223285, 104224313, 104225594, 104231798, 104239348, 104239971, 104240827; adenylate kinase: 104231887, 138868163.
- dAMP <=> Deoxyadenosine. dAMP + H2O <=> Deoxyadenosine + Orthophosphate (R02088, EC 3.1.3.5, 3.1.3.89). Catalysed by 5'/3'-nucleotidase: 104231414, 104237876, 104242507, 104244504; 5'-deoxynucleotidase: 104222738, 104232223.
- Adenine => 8-Hydroxyadenine. Adenine + NAD+ + H2O <=> 8-Hydroxyadenine + NADH + H+ (R12987, EC 1.17.1.4). Catalysed by xanthine dehydrogenase/oxidase: 104224061.
- 8-Hydroxyadenine => 2,8-Dihydroxyadenine. 8-Hydroxyadenine + NAD+ + H2O <=> 2,8-Dihydroxyadenine + NADH + H+ (R12988, EC 1.17.1.4). Catalysed by xanthine dehydrogenase/oxidase: 104224061.
- 8-Hydroxyadenine => 2,8-Dihydroxyadenine. 8-Hydroxyadenine + H2O + Oxygen <=> 2,8-Dihydroxyadenine + Hydrogen peroxide (R12990, EC 1.17.3.2). Catalysed by xanthine dehydrogenase/oxidase: 104224061.
- Adenine => 8-Hydroxyadenine. Adenine + H2O + Oxygen <=> 8-Hydroxyadenine + Hydrogen peroxide (R12989, EC 1.17.3.2). Catalysed by xanthine dehydrogenase/oxidase: 104224061.
- AMP <=> Adenine. AMP + Diphosphate <=> Adenine + 5-Phospho-alpha-D-ribose 1-diphosphate (R00190, EC 2.4.2.7). Catalysed by adenine phosphoribosyltransferase: 104235194, 104236039, 104247970.
- Adenosine <=> AMP. ATP + Adenosine <=> ADP + AMP (R00185, EC 2.7.1.20). Catalysed by adenosine kinase: 104230519, 104240846.
- Xanthine => Xanthosine 5'-phosphate. Xanthosine 5'-phosphate + Diphosphate <=> Xanthine + 5-Phospho-alpha-D-ribose 1-diphosphate (R02142, EC 2.4.2.8). Catalysed by hypoxanthine phosphoribosyltransferase: 104216583.
- Xanthosine 5'-phosphate => Xanthosine. Xanthosine 5'-phosphate + H2O <=> Xanthosine + Orthophosphate (R02719, EC 3.1.3.5). Catalysed by 5'/3'-nucleotidase: 104231414, 104237876, 104242507, 104244504.
- Allantoate => (S)-Ureidoglycine. Allantoate + H2O <=> (S)-Ureidoglycine + Ammonia + CO2 (R02423, EC 3.5.3.9). Catalysed by allantoate deiminase: 104224519.
- (S)-Ureidoglycine => (S)-Ureidoglycolate. (S)-Ureidoglycine + H2O <=> (S)-Ureidoglycolate + Ammonia (R05554, EC 3.5.3.26). Catalysed by (S)-ureidoglycine aminohydrolase: 104224652.
- (S)-Ureidoglycolate <=> Ammonia + CO2 + Glyoxylate. (S)-Ureidoglycolate + H2O <=> Glyoxylate + 2 Ammonia + CO2 (R00469, EC 3.5.1.116). Catalysed by ureidoglycolate amidohydrolase: 104249923.
- Urea => HCO3- + Ammonia. Urea + 2 H2O <=> HCO3- + 2 Ammonia (R13420, EC 3.5.1.5). Catalysed by urease: 104229192.
- ADP => AMP. ADP + H2O <=> AMP + Orthophosphate (R00122, EC 3.6.1.5). Catalysed by apyrase: 104223629; apyrase: 104210731, 104221379, 104240806.
- P1,P4-Bis(5'-adenosyl)tetraphosphate => ATP. P1,P4-Bis(5'-adenosyl)tetraphosphate + H2O <=> ATP + AMP (R00184, EC 3.6.1.17). Catalysed by bis(5'-nucleosidyl)-tetraphosphatase: 104250010.
- ATP => ADP. ATP + H2O <=> ADP + Orthophosphate (R00086, EC 3.6.1.15, 3.6.1.5). Catalysed by apyrase: 104223629; nucleoside-triphosphatase: 104240840; apyrase: 104210731, 104221379, 104240806.
- ATP => AMP. ATP + H2O <=> AMP + Diphosphate (R00087, EC 3.6.1.9). Catalysed by ectonucleotide pyrophosphatase/phosphodiesterase family member 1/3: 104233758.
- Guanine => GMP. GMP + Diphosphate <=> Guanine + 5-Phospho-alpha-D-ribose 1-diphosphate (R01229, EC 2.4.2.8). Catalysed by hypoxanthine phosphoribosyltransferase: 104216583.
- Guanosine => Xanthosine. Guanosine + H2O <=> Xanthosine + Ammonia (R02145, EC 3.5.4.15). Catalysed by guanosine deaminase: 104237076.
- GDP => GMP. GDP + H2O <=> GMP + Orthophosphate (R00328, EC 3.6.1.5). Catalysed by apyrase: 104223629; apyrase: 104210731, 104221379, 104240806.
- dGTP => dGMP. dGTP + H2O <=> dGMP + Diphosphate (R01855, EC 3.6.1.-). Catalysed by XTP/dITP diphosphohydrolase: 104226098.
- dGMP <=> Deoxyguanosine. dGMP + H2O <=> Deoxyguanosine + Orthophosphate (R01968, EC 3.1.3.5, 3.1.3.89). Catalysed by 5'/3'-nucleotidase: 104231414, 104237876, 104242507, 104244504; 5'-deoxynucleotidase: 104222738, 104232223.
- dGMP <=> dGDP. ATP + dGMP <=> ADP + dGDP (R02090, EC 2.7.4.8). Catalysed by guanylate kinase: 104214115, 104216467.
- N6-Succino-2-amino-2'-deoxyadenylate => dZMP. N6-Succino-2-amino-2'-deoxyadenylate <=> dZMP + Fumarate (R12851, EC 4.3.2.2). Catalysed by adenylosuccinate lyase: 104224591, 104235405.
- dZMP => dZDP. dZMP + ATP <=> dZDP + ADP (R12852, EC 2.7.4.8). Catalysed by guanylate kinase: 104214115, 104216467.
- dZDP => dZTP. dZDP + ATP <=> dZTP + ADP (R12853, EC 2.7.4.6). Catalysed by nucleoside-diphosphate kinase: 104210156, 104211008, 104219394, 104225140, 104227481, 104229262, 104236536.
- GTP => GDP. GTP + H2O <=> GDP + Orthophosphate (R00335, EC 3.6.1.5). Catalysed by apyrase: 104223629; apyrase: 104210731, 104221379, 104240806.
- GTP => GMP. GTP + H2O <=> GMP + Diphosphate (R00426, EC 3.6.1.9). Catalysed by ectonucleotide pyrophosphatase/phosphodiesterase family member 1/3: 104233758.
- GTP => Guanosine 3'-diphosphate 5'-triphosphate. ATP + GTP <=> AMP + Guanosine 3'-diphosphate 5'-triphosphate (R00429, EC 2.7.6.5). Catalysed by GTP pyrophosphokinase: 104231877, 104239548, 104242241.
- Guanosine 3'-diphosphate 5'-triphosphate <=> Guanosine 3',5'-bis(diphosphate). Guanosine 3'-diphosphate 5'-triphosphate + H2O <=> Guanosine 3',5'-bis(diphosphate) + Orthophosphate (R03409, EC 3.6.1.11). Catalysed by exopolyphosphatase: 104240935.
- GTP => 3',5'-Cyclic GMP. GTP <=> 3',5'-Cyclic GMP + Diphosphate (R00434, EC 4.6.1.2). Catalysed by phytosulfokine receptor 1: 104231275; leucine-rich repeat receptor-like protein kinase PEPR: 104212775, 104219684; guanylate cyclase: 104220028.
- GTP => P1,P4-Bis(5'-guanosyl) tetraphosphate. P1,P4-Bis(5'-guanosyl) tetraphosphate + H2O <=> GTP + GMP (R01232, EC 3.6.1.17). Catalysed by bis(5'-nucleosidyl)-tetraphosphatase: 104250010.
- P1,P3-Bis(5'-adenosyl) triphosphate => ADP. P1,P3-Bis(5'-adenosyl) triphosphate + H2O <=> ADP + AMP (R00187, EC 3.6.1.29). Catalysed by bis(5'-adenosyl)-triphosphatase: 104243647.
- ITP => IDP. ITP + H2O <=> IDP + Orthophosphate (R00719, EC 3.6.1.5). Catalysed by apyrase: 104223629; apyrase: 104210731, 104221379, 104240806.
- IDP <=> ITP. ATP + IDP <=> ADP + ITP (R00722, EC 2.7.4.6). Catalysed by nucleoside-diphosphate kinase: 104210156, 104211008, 104219394, 104225140, 104227481, 104229262, 104236536.
- ITP => IMP. ITP + H2O <=> IMP + Diphosphate (R00720, EC 3.6.1.66). Catalysed by XTP/dITP diphosphohydrolase: 104226098.
- IDP => IMP. IDP + H2O <=> IMP + Orthophosphate (R00961, EC 3.6.1.5). Catalysed by apyrase: 104223629; apyrase: 104210731, 104221379, 104240806.
- ADP-ribose => D-Ribose 5-phosphate. ADP-ribose + H2O <=> AMP + D-Ribose 5-phosphate (R01054, EC 3.6.1.13, 3.6.1.53). Catalysed by manganese-dependent ADP-ribose/CDP-alcohol diphosphatase: 104218770, 104242644; ADP-ribose/FAD diphosphatase: 104249700; ADP-ribose/NAD+ diphosphatase: 104218885, 104229792, 104245765, 104247852.
- ADP-ribose => alpha-D-Ribose 1-phosphate. ADP-ribose + H2O <=> alpha-D-Ribose 1-phosphate + AMP (R01885, EC 3.6.1.21). Catalysed by ADP-sugar diphosphatase: 104219747.
- alpha-D-Ribose 1-phosphate <=> D-Ribose 5-phosphate (R01057, EC 5.4.2.2). Catalysed by phosphoglucomutase: 104221526, 104232136, 104232687.
- P1,P4-Bis(5'-xanthosyl) tetraphosphate => XTP. P1,P4-Bis(5'-xanthosyl) tetraphosphate + H2O <=> XTP + Xanthosine 5'-phosphate (R02805, EC 3.6.1.17). Catalysed by bis(5'-nucleosidyl)-tetraphosphatase: 104250010.
- XTP => Xanthosine 5'-phosphate. XTP + H2O <=> Xanthosine 5'-phosphate + Diphosphate (R02720, EC 3.6.1.66). Catalysed by XTP/dITP diphosphohydrolase: 104226098.
- dIDP <=> dITP. ATP + dIDP <=> ADP + dITP (R03530, EC 2.7.4.6). Catalysed by nucleoside-diphosphate kinase: 104210156, 104211008, 104219394, 104225140, 104227481, 104229262, 104236536.
- dITP => 2'-Deoxyinosine 5'-phosphate. dITP + H2O <=> 2'-Deoxyinosine 5'-phosphate + Diphosphate (R03531, EC 3.6.1.66). Catalysed by XTP/dITP diphosphohydrolase: 104226098.
- 3'-AMP => Adenosine. 3'-AMP + H2O <=> Adenosine + Orthophosphate (R01562, EC 3.1.3.6). Catalysed by 5'/3'-nucleotidase: 104231414, 104237876, 104242507, 104244504.
- Guanosine 3'-phosphate => Guanosine. Guanosine 3'-phosphate + H2O <=> Guanosine + Orthophosphate (R02148, EC 3.1.3.6). Catalysed by 5'/3'-nucleotidase: 104231414, 104237876, 104242507, 104244504.
- Sulfate => Adenylyl sulfate. ATP + Sulfate <=> Diphosphate + Adenylyl sulfate (R00529, EC 2.7.7.4). Catalysed by 3'-phosphoadenosine 5'-phosphosulfate synthase: 104213769, 104227790, 104234839.
- Adenylyl sulfate => 3'-Phosphoadenylyl sulfate. ATP + Adenylyl sulfate <=> ADP + 3'-Phosphoadenylyl sulfate (R00509, EC 2.7.1.25). Catalysed by adenylylsulfate kinase: 104215352, 104234483, 104235913, 104243758; 3'-phosphoadenosine 5'-phosphosulfate synthase: 104213769, 104227790, 104234839.

## Compounds on the reference map, across all species
ATP; ADP; CO2; Ammonia; AMP; GDP; Glycine; DNA; GTP; RNA; Glyoxylate; 3'-Phosphoadenylyl sulfate; Adenosine 3',5'-bisphosphate; Sulfate; L-Glutamine; ITP; Urea; IDP; D-Ribose 5-phosphate; 5-Phospho-alpha-D-ribose 1-diphosphate; IMP; dATP; GMP; Adenine; Carbamoyl phosphate; dADP; Oxalate; Adenosine; Adenylyl sulfate; Guanine; Hypoxanthine; dGTP; HCO3-; Inosine; ADP-ribose; Deoxyguanosine; dAMP; dGDP; dGMP; Urate; Xanthine; Guanosine; Allantoate; Deoxyadenosine; 3',5'-Cyclic AMP; (S)-Ureidoglycolate; alpha-D-Ribose 1-phosphate; Xanthosine 5'-phosphate; XTP; Oxalureate; 3',5'-Cyclic GMP; Guanosine 3',5'-bis(diphosphate); P1,P4-Bis(5'-adenosyl)tetraphosphate; P1,P4-Bis(5'-guanosyl) tetraphosphate; dIDP; dITP; 3'-AMP; Oxamate; Xanthosine; (S)-Ureidoglycine; (R)(-)-Allantoin; (S)-Allantoin; 2',3'-Cyclic AMP; N-Formiminoglycine; 5-Phosphoribosylamine; Aminoimidazole ribotide; Adenosine tetraphosphate; Inosine 5'-tetraphosphate; N6-(1,2-Dicarboxyethyl)-AMP; 5'-Phosphoribosylglycinamide; 5-Amino-4-imidazolecarboxyamide; 5'-Phosphoribosyl-N-formylglycinamide; P1,P4-Bis(5'-xanthosyl) tetraphosphate; Guanosine 3'-diphosphate 5'-triphosphate; 2-(Formamido)-N1-(5'-phosphoribosyl)acetamidine; 1-(5'-Phosphoribosyl)-5-amino-4-imidazolecarboxamide; 1-(5'-Phosphoribosyl)-5-formamido-4-imidazolecarboxamide; 1-(5-Phospho-D-ribosyl)-5-amino-4-imidazolecarboxylate; 1-(5'-Phosphoribosyl)-5-amino-4-(N-succinocarboxamide)-imidazole; 5-Aminoimidazole; Deoxyinosine; Urate-3-ribonucleoside; 5-Ureido-4-imidazole carboxylate; 5-Amino-4-imidazole carboxylate; Acetyl adenylate; Guanosine 3'-phosphate; 2',3'-Cyclic GMP; Imidazolone; 2'-Deoxyinosine 5'-phosphate; P1,P3-Bis(5'-adenosyl) triphosphate; 5'-Benzoylphosphoadenosine; 5'-Butyrylphosphoinosine; 5-Hydroxyisourate; 5-Hydroxy-2-oxo-4-ureido-2,5-dihydro-1H-imidazole-5-carboxylate; 5-Carboxyamino-1-(5-phospho-D-ribosyl)imidazole; N6-Succino-2-amino-2'-deoxyadenylate; dZMP; dZDP; dZTP; 8-Hydroxyadenine; 2,8-Dihydroxyadenine

## Modules complete in this genome
- De novo purine biosynthesis, PRPP + glutamine => IMP (M00048)
- Adenine ribonucleotide biosynthesis, IMP => ADP,ATP (M00049)
- Guanine ribonucleotide biosynthesis, IMP => GDP,GTP (M00050)
- Deoxyribonucleotide biosynthesis, ADP/GDP/CDP/UDP => dATP/dGTP/dCTP/dUTP (M00053)
- PRPP biosynthesis, ribose-5P => PRPP (M00005)

## Related pathways
- Pentose phosphate pathway; Arginine biosynthesis; Alanine, aspartate and glutamate metabolism; Glycine, serine and threonine metabolism; Histidine metabolism; Glyoxylate and dicarboxylate metabolism; Thiamine metabolism; Riboflavin metabolism; Folate biosynthesis
